EMBL GEMs Belliella pelovolcani DSM 46698: Histidine metabolism
Organism: Belliella pelovolcani DSM 46698
15 reactions and 17 genes.
The model file names no subsystems; reactions are grouped by the subsystem or pathway that their identifiers have in BiGG, VMH, KEGG or MetaCyc, so a group may be only a fragment of its pathway.

1. Allantoate amidinohydrolase  reversible (ALLTAHr), EC 3.5.3.4
   Allantoate + H2O <-> (-)-Ureidoglycolate + Urea  (cytosol)

2. Phosphoribosylpyrophosphate synthetase (PRPPS), EC 2.7.6.1
   ATP + Alpha-D-Ribose 5-phosphate <-> AMP + H+ + 5-Phospho-alpha-D-ribose 1-diphosphate  (cytosol)
   Genes: WP_076498918.1

3. ATP phosphoribosyltransferase (ATPPRT), EC 2.4.2.17
   ATP + 5-Phospho-alpha-D-ribose 1-diphosphate -> Diphosphate + 1-(5-Phosphoribosyl)-ATP  (cytosol)
   Genes: WP_076502450.1

4. Phosphoribosyl-ATP pyrophosphatase (PRATPP), EC 3.6.1.31
   H2O + 1-(5-Phosphoribosyl)-ATP -> H+ + Diphosphate + 1-(5-Phosphoribosyl)-AMP  (cytosol)
   Genes: WP_076499283.1 or WP_076502451.1

5. Phosphoribosyl-AMP cyclohydrolase (PRAMPC), EC 3.5.4.19
   H2O + 1-(5-Phosphoribosyl)-AMP -> 1-(5-Phosphoribosyl)-5-[(5-phosphoribosylamino)methylideneamino]imidazole-4-carboxamide  (cytosol)
   Genes: WP_076499283.1 or WP_076502451.1

6. 1-(5-phosphoribosyl)-5-[(5-phosphoribosylamino)methylideneamino)imidazole-4-carboxamide isomerase (PRMICI), EC 5.3.1.16
   1-(5-Phosphoribosyl)-5-[(5-phosphoribosylamino)methylideneamino]imidazole-4-carboxamide <-> 5-[(5-phospho-1-deoxyribulos-1-ylamino)methylideneamino]-1-(5-phosphoribosyl)imidazole-4-carboxamide  (cytosol)
   Genes: WP_076499280.1

7. Imidazole-glycerol-3-phosphate synthase (IG3PS), EC 4.1.3.-
   L-Glutamine + 5-[(5-phospho-1-deoxyribulos-1-ylamino)methylideneamino]-1-(5-phosphoribosyl)imidazole-4-carboxamide -> 5-Amino-1-(5-Phospho-D-ribosyl)imidazole-4-carboxamide + D-erythro-1-(Imidazol-4-yl)glycerol 3-phosphate + L-Glutamate + H+  (cytosol)
   Genes: WP_076499282.1 or (WP_076499278.1 and WP_076499282.1)

8. Imidazoleglycerol-phosphate dehydratase (IGPDH), EC 4.2.1.19
   D-erythro-1-(Imidazol-4-yl)glycerol 3-phosphate -> H2O + 3-(Imidazol-4-yl)-2-oxopropyl phosphate  (cytosol)
   Genes: WP_076502453.1

9. Histidinol-phosphate transaminase (HSTPT), EC 2.6.1.9
   L-Glutamate + 3-(Imidazol-4-yl)-2-oxopropyl phosphate -> 2-Oxoglutarate + L-Histidinol phosphate  (cytosol)
   Genes: WP_076499190.1 or WP_076502452.1 or WP_076503045.1

10. Histidinol-phosphatase (HISTP), EC 3.1.3.15
   H2O + L-Histidinol phosphate -> L-Histidinol + Phosphate  (cytosol)
   Genes: WP_076498540.1 or WP_076502453.1

11. Histidinol dehydrogenase (HISTD), EC 1.1.1.23
   H2O + L-Histidinol + 2 NAD+ -> 3 H+ + L-Histidine + 2 NADH  (cytosol)
   Genes: WP_076502451.1

12. Histidase r (HISDr), EC 4.3.1.3
   L-Histidine -> Ammonium + Urocanate  (cytosol)
   Genes: WP_084565959.1

13. Urocanase (URCN), EC 4.2.1.49
   H2O + Urocanate -> 4-Imidazolone-5-propanoate  (cytosol)
   Genes: WP_076502378.1

14. Imidazolonepropionase (IZPN), EC 3.5.2.7
   H2O + 4-Imidazolone-5-propanoate -> H+ + N-Formimidoyl-L-glutamate  (cytosol)
   Genes: WP_076499338.1 or WP_076502379.1

15. Formimidoylglutamase (FGLU), EC 3.5.3.8
   H+ + H2O + N-Formimidoyl-L-glutamate -> L-Glutamate + Formamide  (cytosol)
   Genes: WP_076502375.1